Organism: Aurantimonas manganoxydans SI85-9A1. Proteins placed by automatic annotation (unreviewed entries).

Member: L-erythrulose-1-phosphate isomerase (EC 5.3.1.33). Genes: SI859A1_03503 (Q1YEN0), tpiA (SI859A1_01659, Q1YI25)
  L-erythrulose 1-phosphate = D-erythrulose 4-phosphate [RHEA:49588]

Pathway: erythritol degradation (carbohydrate metabolism) in Aurantimonas manganoxydans SI85-9A1.
